A KEGG organism pathway
Organism: Ornithinimicrobium faecis (Prokaryotes > Bacteria > Actinomycetota > Ornithinimicrobium)
Genes are placed on KEGG's reference pathway by orthology. The organism may not use every step.

## Reactions
* L-Tyrosine <=> 3-(4-Hydroxyphenyl)pyruvate. L-Tyrosine + 2-Oxoglutarate <=> 3-(4-Hydroxyphenyl)pyruvate + L-Glutamate (R00734, EC 2.6.1.1, 2.6.1.9). Catalysed by aspartate aminotransferase: NF556_04345, NF556_06635; histidinol-phosphate aminotransferase: hisC (NF556_01390), hisC (NF556_10415).
* 2-Hydroxy-5-carboxymethylmuconate semialdehyde <=> 5-Carboxymethyl-2-hydroxymuconate. 2-Hydroxy-5-carboxymethylmuconate semialdehyde + NAD+ + H2O <=> 5-Carboxymethyl-2-hydroxymuconate + NADH + H+ (R04418, EC 1.2.1.60). Catalysed by 5-carboxymethyl-2-hydroxymuconic-semialdehyde dehydrogenase: hpaE (NF556_16925).
* 3,4-Dihydroxyphenylacetaldehyde => 3,4-Dihydroxyphenylacetate. 3,4-Dihydroxyphenylacetaldehyde + NAD+ + H2O <=> 3,4-Dihydroxyphenylacetate + NADH + H+ (R03300, EC 1.2.1.39). Catalysed by phenylacetaldehyde dehydrogenase: NF556_02145.
* Tyramine => 4-Hydroxyphenylacetaldehyde. Tyramine + H2O + Oxygen <=> 4-Hydroxyphenylacetaldehyde + Ammonia + Hydrogen peroxide (R02382, EC 1.4.3.21). Catalysed by primary-amine oxidase: NF556_07605.
* 4-Hydroxyphenylacetaldehyde <=> 4-Hydroxyphenylacetate. 4-Hydroxyphenylacetaldehyde + NAD+ + H2O <=> 4-Hydroxyphenylacetate + NADH + H+ (R02695, EC 1.2.1.39). Catalysed by phenylacetaldehyde dehydrogenase: NF556_02145.
* Maleylpyruvate <=> 3-Fumarylpyruvate (R03868, EC 5.2.1.4). Catalysed by maleylpyruvate isomerase: NF556_14285, NF556_16745.
* 2-Hydroxyhepta-2,4-dienedioate => 2,4-Dihydroxyhept-2-enedioate. 2-Hydroxyhepta-2,4-dienedioate + H2O <=> 2,4-Dihydroxyhept-2-enedioate (R06897, EC 4.2.1.-). Catalysed by 2-oxo-hept-3-ene-1,7-dioate hydratase: hpaH (NF556_16915).
* 2,4-Dihydroxyhept-2-enedioate => Succinate semialdehyde. Succinate semialdehyde + Pyruvate <=> 2,4-Dihydroxyhept-2-enedioate (R01647, EC 4.1.2.52). Catalysed by 4-hydroxy-2-oxoheptanedioate aldolase: NF556_16910.
* Succinate semialdehyde => Succinate. Succinate semialdehyde + NAD+ + H2O <=> Succinate + NADH + H+ (R00713, EC 1.2.1.16). Catalysed by succinate-semialdehyde dehydrogenase / glutarate-semialdehyde dehydrogenase: NF556_14985.
* Succinate semialdehyde => Succinate. Succinate semialdehyde + NADP+ + H2O <=> Succinate + NADPH + H+ (R00714, EC 1.2.1.16, 1.2.1.79). Catalysed by succinate-semialdehyde dehydrogenase / glutarate-semialdehyde dehydrogenase: NF556_14985.
* 2-Oxohept-3-enedioate => 2,4-Dihydroxyhept-2-enedioate. 2-Oxohept-3-enedioate + H2O <=> 2,4-Dihydroxyhept-2-enedioate (R04132, EC 4.2.1.-). Catalysed by 2-oxo-hept-3-ene-1,7-dioate hydratase: hpaH.
* Dopamine => 3,4-Dihydroxyphenylacetaldehyde. Dopamine + H2O + Oxygen <=> 3,4-Dihydroxyphenylacetaldehyde + Ammonia + Hydrogen peroxide (R04300, EC 1.4.3.21). Catalysed by primary-amine oxidase: NF556_07605.
* 3,4-Dihydroxyphenylethyleneglycol <=> 3,4-Dihydroxymandelaldehyde. 3,4-Dihydroxyphenylethyleneglycol + NAD+ <=> 3,4-Dihydroxymandelaldehyde + NADH + H+ (R04880, EC 1.1.1.1). Catalysed by alcohol dehydrogenase, propanol-preferring: NF556_01615.

This pathway is Tyrosine metabolism - Ornithinimicrobium faecis.
KEGG pathway ofa00350
Class: Metabolism > Amino acid metabolism
